Hs3st4
Organism: Rattus norvegicus (translated from human by orthology)
Evidence: text mining, prediction, high-throughput screens or automatic expansion of pathway diagrams; not curated as such by hand
Identifier: A0A8I5ZUU3

Text-mined or predicted regulation:
Transcription factors without a cited paper, each regulates transcription of Hs3st4: A0A8I5ZMQ8, Egr1, Esr1, Fos, Foxa1, Foxp1, Hnf4a, Mitf, Prdm14, Runx1, Tfap2c, Tp53 [PAZAR, DoRothEA confidence D]; Clock, Lef1, Pou4f2, Sox11 [ReMap, DoRothEA confidence D]; Ep300 [ENCODE-distal]